# Glutathione metabolism - Vibrio diabolicus
KEGG pathway vdb00480
Organism: Vibrio diabolicus (Prokaryotes > Bacteria > other Gammaproteobacteria > Vibrio)
Derived from the reference map by orthology, which does not show that the pathway is active here.
Class: Metabolism > Metabolism of other amino acids

[Glutathione biosynthesis, glutamate => glutathione (module M00118, complete in this genome)]
1. L-Glutamate => gamma-L-Glutamyl-L-cysteine. ATP + L-Glutamate + L-Cysteine <=> ADP + Orthophosphate + gamma-L-Glutamyl-L-cysteine (R00894, EC 6.3.2.2). Catalysed by glutamate---cysteine ligase: AL552_21335.
2. gamma-L-Glutamyl-L-cysteine => Glutathione. ATP + gamma-L-Glutamyl-L-cysteine + Glycine <=> ADP + Orthophosphate + Glutathione (R00497, EC 6.3.2.3). Catalysed by glutathione synthase: AL552_21760.

[Further reactions]
5-Oxoproline => L-Glutamate. ATP + 5-Oxoproline + 2 H2O <=> ADP + Orthophosphate + L-Glutamate (R00251, EC 3.5.2.9). Catalysed by 5-oxoprolinase (ATP-hydrolysing) subunit A: AL552_07100; 5-oxoprolinase (ATP-hydrolysing) subunit C: AL552_07090.
NADPH + Glutathione disulfide => NADP+ + Glutathione. 2 Glutathione + NADP+ <=> Glutathione disulfide + NADPH + H+ (R00115, EC 1.8.1.7). Catalysed by glutathione reductase (NADPH): AL552_24990.
Glutathione => Glutathione disulfide. Hydrogen peroxide + 2 Glutathione <=> Glutathione disulfide + 2 H2O (R00274, EC 1.11.1.9). Catalysed by glutathione peroxidase: AL552_05125.
Glutathione => Cys-Gly + L-Glutamate. Glutathione + H2O <=> Cys-Gly + L-Glutamate (R00494, EC 3.4.19.13). Catalysed by gamma-glutamyltranspeptidase / glutathione hydrolase: ggt (AL552_10375).
Cys-Gly => Glycine + L-Cysteine. Cys-Gly + H2O <=> L-Cysteine + Glycine (R00899, EC 3.4.11.1, 3.4.11.2, 3.4.11.23, 3.4.13.-). Catalysed by leucyl aminopeptidase: AL552_22025; aminopeptidase N: AL552_15830; dipeptidase D: AL552_11660; PepB aminopeptidase: AL552_11365.
Glutathione + L-Amino acid => (5-L-Glutamyl)-L-amino acid + Cys-Gly. Glutathione + L-Amino acid <=> Cys-Gly + (5-L-Glutamyl)-L-amino acid (R01262, EC 2.3.2.2). Catalysed by gamma-glutamyltranspeptidase / glutathione hydrolase: ggt.
RX + Glutathione => R-S-Glutathione. RX + Glutathione <=> Halide + R-S-Glutathione (R03522, EC 2.5.1.18). Catalysed by glutathione S-transferase: AL552_01425, AL552_07895.
R-S-Glutathione => R-S-Cysteinylglycine + L-Glutamate. R-S-Glutathione + H2O <=> R-S-Cysteinylglycine + L-Glutamate (R03916, EC 2.3.2.2). Catalysed by gamma-glutamyltranspeptidase / glutathione hydrolase: ggt.
R-S-Cysteinylglycine => S-Substituted L-cysteine + Glycine. R-S-Cysteinylglycine + H2O <=> S-Substituted L-cysteine + Glycine (R04951, EC 3.4.11.1, 3.4.11.2, 3.4.11.23, 3.4.13.-). Catalysed by leucyl aminopeptidase: AL552_22025; aminopeptidase N: AL552_15830; dipeptidase D: AL552_11660; PepB aminopeptidase: AL552_11365.
Glutathione => Glutathione disulfide. 2 Glutathione + ROOH <=> Glutathione disulfide + H2O + ROH (R12578, EC 1.11.1.27). Catalysed by glutathione-dependent peroxiredoxin: AL552_22610; glutaredoxin/glutathione-dependent peroxiredoxin: AL552_05025.
NADP+ => NADPH. Isocitrate + NADP+ <=> 2-Oxoglutarate + CO2 + NADPH + H+ (R00267, EC 1.1.1.42). Catalysed by isocitrate dehydrogenase: AL552_13450.
NADP+ => NADPH. 6-Phospho-D-gluconate + NADP+ <=> D-Ribulose 5-phosphate + CO2 + NADPH + H+ (R01528, EC 1.1.1.44). Catalysed by 6-phosphogluconate dehydrogenase: AL552_15275.
NADP+ => NADPH. beta-D-Glucose 6-phosphate + NADP+ <=> D-Glucono-1,5-lactone 6-phosphate + NADPH + H+ (R02736, EC 1.1.1.363, 1.1.1.49). Catalysed by glucose-6-phosphate 1-dehydrogenase: AL552_15265.
L-Ornithine => Putrescine. L-Ornithine <=> Putrescine + CO2 (R00670, EC 4.1.1.17). Catalysed by ornithine decarboxylase: speF (AL552_03740).

[Modules complete in this genome]
Glutathione biosynthesis, glutamate => glutathione (M00118)
